EMBL GEMs Erythrobacter citreus LAMA 915: Pentose phosphate pathway
Organism: Erythrobacter citreus LAMA 915
12 reactions and 11 genes.
The model file names no subsystems; reactions are grouped by the subsystem or pathway that their identifiers have in BiGG, VMH, KEGG or MetaCyc, so a group may be only a fragment of its pathway.

1. Sedoheptulose 1,7-bisphosphate D-glyceraldehyde-3-phosphate-lyase (FBA3), EC 4.1.2.13
   Sedoheptulose 1,7-bisphosphate <-> Dihydroxyacetone phosphate + D-Erythrose 4-phosphate  (cytosol)
   Genes: WP_050600689.1

2. Transaldolase (TALA), EC 2.2.1.2
   Glyceraldehyde 3-phosphate + Sedoheptulose 7-phosphate <-> D-Erythrose 4-phosphate + D-Fructose 6-phosphate  (cytosol)
   Genes: fsa [WP_050600282_1]

3. Transketolase (TKT2), EC 2.2.1.1
   D-Erythrose 4-phosphate + D-Xylulose 5-phosphate <-> D-Fructose 6-phosphate + Glyceraldehyde 3-phosphate  (cytosol)
   Genes: WP_083437360.1

4. Transketolase (TKT1), EC 2.2.1.1
   Alpha-D-Ribose 5-phosphate + D-Xylulose 5-phosphate <-> Glyceraldehyde 3-phosphate + Sedoheptulose 7-phosphate  (cytosol)
   Genes: WP_083437360.1

5. Glucose 6-phosphate dehydrogenase (G6PDH2r), EC 1.1.1.49
   D-Glucose 6-phosphate + NADP+ <-> 6-phospho-D-glucono-1,5-lactone + H+ + NADPH  (cytosol)
   Genes: WP_050600867.1

6. 6-phosphogluconolactonase (PGL), EC 3.1.1.31
   6-phospho-D-glucono-1,5-lactone + H2O -> 6-Phospho-D-gluconate + H+  (cytosol)
   Genes: WP_050601019.1

7. 6-phosphogluconate dehydratase (EDD), EC 4.2.1.12
   6-Phospho-D-gluconate -> 2-Dehydro-3-deoxy-D-gluconate 6-phosphate + H2O  (cytosol)
   Genes: WP_050600868.1 or WP_050601759.1

8. 2-dehydro-3-deoxy-phosphogluconate aldolase (EDA), EC 4.1.2.55
   2-Dehydro-3-deoxy-D-gluconate 6-phosphate -> Glyceraldehyde 3-phosphate + Pyruvate  (cytosol)
   Genes: WP_050600870.1

9. Glucose 6 phosphate isomerase (G6PI), EC 5.3.1.9
   D-Glucose 6-phosphate <-> Beta D glucose 6 phosphate  (cytosol)
   Genes: WP_050599261.1

10. Beta-D-Glucose-6-phosphate NADP+ 1-oxoreductase (G6PBDH), EC 1.1.1.49
   NADP+ + Beta D glucose 6 phosphate -> 6-phospho-D-glucono-1,5-lactone + H+ + NADPH  (cytosol)
   Genes: WP_050600867.1

11. Ribose-5-phosphate isomerase (RPI), EC 5.3.1.6
   Alpha-D-Ribose 5-phosphate <-> D-Ribulose 5-phosphate  (cytosol)
   Genes: WP_050600718.1

12. Ribulose 5-phosphate 3-epimerase (RPE), EC 5.1.3.1
   D-Ribulose 5-phosphate <-> D-Xylulose 5-phosphate  (cytosol)
   Genes: rpe [WP_050601556_1]

Genes: WP_050600870.1, WP_050600868.1, WP_050601759.1, WP_050600689.1, WP_050600867.1, WP_050599261.1, WP_050601019.1, rpe, WP_050600718.1, fsa, WP_083437360.1